Cellular respiration > oxidative phosphorylation > cytochrome c oxidase complex > core components > component COX3
Beta vulgaris, MapMan bin assignment (PLAZA 5.0)

Identifier: 2.4.5.1.3
Parent bin: Cellular respiration > oxidative phosphorylation > cytochrome c oxidase complex > core components

Genes assigned to this bin (1):
- EL10Ac1g02199
